EMBL GEMs Actinoplanes friuliensis DSM 7358: Lipids
Organism: Actinoplanes friuliensis DSM 7358
5 reactions and 5 genes.
The model file names no subsystems; reactions are grouped by the subsystem or pathway that their identifiers have in BiGG, VMH, KEGG or MetaCyc, so a group may be only a fragment of its pathway.

- Acetyl-CoA + Decanoyl CoA ⇌ 3-Oxododecanoyl-CoA + CoA in the cytosol. Acetyl CoA C acyltransferase  decanoyl CoA (EC 2.3.1.16), encoded by WP_023563056.1.
- Acetyl-CoA + Dodecanoyl CoA n C120CoA ⇌ 3-Oxotetradecanoyl-CoA + CoA in the cytosol. Acetyl CoA C acyltransferase  dodecanoyl CoA, encoded by WP_023563056.1.
- O2 + 2 2-Methylbutanoyl-CoA → 2 H2O + 2 Trans-2-Methylbut-2-enoyl-CoA in the cytosol. Acyl CoA dehydrogenase  2 methylbutnoyl CoA (EC 1.3.99.2), encoded by WP_023357272.1 or WP_041841322.1.
- NAD+ + Decanoyl CoA ⇌ Trans-Dec-2-enoyl-CoA + H+ + NADH in the cytosol. Acyl CoA dehydrogenase  decanoyl CoA (EC 1.1.1, 1.3.99.3), encoded by WP_023358934.1 or WP_023363013.1.
- NAD+ + Dodecanoyl CoA n C120CoA ⇌ H+ + NADH + Trans Dodec 2 enoyl CoA in the cytosol. Acyl CoA dehydrogenase  dodecanoyl CoA, encoded by WP_023358934.1 or WP_023363013.1.